# Pentose phosphate pathway - Bacillus stercoris
KEGG pathway bstr00030
Organism: Bacillus stercoris (Prokaryotes > Bacteria > Bacilli > Bacillus)
Derived from the reference map by orthology, which does not show that the pathway is active here.
Class: Metabolism > Carbohydrate metabolism

Pentose phosphate pathway (Pentose phosphate cycle) (module M00004, complete in this genome)
(1) beta-D-Glucose 6-phosphate => D-Glucono-1,5-lactone 6-phosphate. beta-D-Glucose 6-phosphate + NADP+ <=> D-Glucono-1,5-lactone 6-phosphate + NADPH + H+ (R02736, EC 1.1.1.363, 1.1.1.49). Catalysed by glucose-6-phosphate 1-dehydrogenase: zwf (QI003_15295). Alternatively: beta-D-Glucose 6-phosphate + NAD+ <=> D-Glucono-1,5-lactone 6-phosphate + NADH + H+ (R10907, EC 1.1.1.363). Catalysed by glucose-6-phosphate 1-dehydrogenase: zwf.
(2) D-Glucono-1,5-lactone 6-phosphate => 6-Phospho-D-gluconate. D-Glucono-1,5-lactone 6-phosphate + H2O <=> 6-Phospho-D-gluconate (R02035, EC 3.1.1.31). Catalysed by 6-phosphogluconolactonase: pgl (QI003_07030).
(3) 6-Phospho-D-gluconate => D-Ribulose 5-phosphate. 6-Phospho-D-gluconate + NADP+ <=> D-Ribulose 5-phosphate + CO2 + NADPH + H+ (R01528, EC 1.1.1.44). Catalysed by 6-phosphogluconate dehydrogenase: gnd (QI003_23635), gndA (QI003_15300). Alternatively: 6-Phospho-D-gluconate + NAD+ <=> D-Ribulose 5-phosphate + CO2 + NADH + H+ (R10221, EC 1.1.1.343). Catalysed by 6-phosphogluconate dehydrogenase: gnd, gndA.
(4) D-Ribulose 5-phosphate <=> D-Xylulose 5-phosphate (R01529, EC 5.1.3.1). Catalysed by ribulose-phosphate 3-epimerase: rpe (QI003_08495), rpe (QI003_11920).
(5) From the product of step 3: D-Ribulose 5-phosphate <=> D-Ribose 5-phosphate. D-Ribose 5-phosphate <=> D-Ribulose 5-phosphate (R01056, EC 5.3.1.6). Catalysed by ribose 5-phosphate isomerase B: rpiB (QI003_21955).
(6) D-Ribose 5-phosphate + D-Xylulose 5-phosphate <=> Sedoheptulose 7-phosphate + D-Glyceraldehyde 3-phosphate. Sedoheptulose 7-phosphate + D-Glyceraldehyde 3-phosphate <=> D-Ribose 5-phosphate + D-Xylulose 5-phosphate (R01641, EC 2.2.1.1). Catalysed by transketolase: tkt (QI003_09680), tkt (QI003_13105), QI003_16575, QI003_16580.
(7) Sedoheptulose 7-phosphate + D-Glyceraldehyde 3-phosphate <=> D-Erythrose 4-phosphate + D-Fructose 6-phosphate (R08575, EC 2.2.1.2). Catalysed by transaldolase: fsa (QI003_22055).
(8) D-Erythrose 4-phosphate + D-Xylulose 5-phosphate <=> D-Fructose 6-phosphate + D-Glyceraldehyde 3-phosphate. D-Fructose 6-phosphate + D-Glyceraldehyde 3-phosphate <=> D-Erythrose 4-phosphate + D-Xylulose 5-phosphate (R01067, EC 2.2.1.1). Catalysed by transketolase: tkt, QI003_16575, QI003_16580.
(9) D-Fructose 6-phosphate <=> alpha-D-Glucose 6-phosphate. alpha-D-Glucose 6-phosphate <=> D-Fructose 6-phosphate (R13199, EC 5.3.1.9). Catalysed by glucose-6-phosphate isomerase: pgi (QI003_19035).
(10) alpha-D-Glucose 6-phosphate <=> beta-D-Glucose 6-phosphate (R02739, EC 5.3.1.9). Catalysed by glucose-6-phosphate isomerase: pgi.

Formaldehyde assimilation, ribulose monophosphate pathway (module M00345, complete in this genome)
(1) D-Ribulose 5-phosphate + Formaldehyde <=> D-arabino-Hex-3-ulose 6-phosphate (R05338, EC 4.1.2.43). Catalysed by 3-hexulose-6-phosphate synthase: hxlA (QI003_01970).
(2) D-arabino-Hex-3-ulose 6-phosphate <=> D-Fructose 6-phosphate (R05339, EC 5.3.1.27). Catalysed by 6-phospho-3-hexuloisomerase: hxlB (QI003_01965).
(3) D-Fructose 6-phosphate => D-Fructose 1,6-bisphosphate. ATP + D-Fructose 6-phosphate <=> ADP + D-Fructose 1,6-bisphosphate (R00756, EC 2.7.1.11). Catalysed by 6-phosphofructokinase 1: pfkA (QI003_17785).
(4) D-Fructose 1,6-bisphosphate <=> D-Glyceraldehyde 3-phosphate. D-Fructose 1,6-bisphosphate <=> Glycerone phosphate + D-Glyceraldehyde 3-phosphate (R01068, EC 4.1.2.13). Catalysed by fructose-bisphosphate aldolase, class II: fbaA (QI003_22060).

Further reactions
2-Dehydro-3-deoxy-6-phospho-D-gluconate <=> D-Glyceraldehyde 3-phosphate + Pyruvate (R05605, EC 4.1.2.14). Catalysed by 2-dehydro-3-deoxyphosphogluconate aldolase / (4S)-4-hydroxy-2-oxoglutarate aldolase: eda (QI003_10955).
D-Ribose 5-phosphate <=> 5-Phospho-alpha-D-ribose 1-diphosphate. ATP + D-Ribose 5-phosphate <=> AMP + 5-Phospho-alpha-D-ribose 1-diphosphate (R01049, EC 2.7.6.1). Catalysed by ribose-phosphate pyrophosphokinase: prs (QI003_00315).
2-Dehydro-3-deoxy-D-gluconate => 2-Dehydro-3-deoxy-6-phospho-D-gluconate. ATP + 2-Dehydro-3-deoxy-D-gluconate <=> ADP + 2-Dehydro-3-deoxy-6-phospho-D-gluconate (R01541, EC 2.7.1.45). Catalysed by 2-dehydro-3-deoxygluconokinase: kdgK (QI003_10960), kdgK (QI003_14390).
D-Fructose 1,6-bisphosphate => D-Fructose 6-phosphate. D-Fructose 1,6-bisphosphate + H2O <=> D-Fructose 6-phosphate + Orthophosphate (R00762, EC 3.1.3.11). Catalysed by fructose-1,6-bisphosphatase II: glpX (QI003_22045); fructose-1,6-bisphosphatase III: fbp (QI003_23665).
alpha-D-Glucose 6-phosphate <=> beta-D-Fructose 6-phosphate (R02740, EC 5.3.1.9). Catalysed by glucose-6-phosphate isomerase: pgi.
D-Gluconic acid => 6-Phospho-D-gluconate. ATP + D-Gluconic acid <=> ADP + 6-Phospho-D-gluconate (R01737, EC 2.7.1.12). Catalysed by gluconokinase: gntK (QI003_23625).
D-Gluconic acid <=> 2-Keto-D-gluconic acid. D-Gluconic acid + NADP+ <=> 2-Keto-D-gluconic acid + NADPH + H+ (R01739, EC 1.1.1.215). Catalysed by glyoxylate/hydroxypyruvate/2-ketogluconate reductase: yvcT (QI003_20800).
D-Ribose <=> D-Ribose 5-phosphate. ATP + D-Ribose <=> ADP + D-Ribose 5-phosphate (R01051, EC 2.7.1.15). Catalysed by ribokinase: rbsK (QI003_21405).
alpha-D-Ribose 1-phosphate <=> D-Ribose 5-phosphate (R01057, EC 5.4.2.2, 5.4.2.7). Catalysed by phosphoglucomutase: pgcA (QI003_05100); phosphopentomutase: deoB (QI003_11670), deoB (QI003_15100).
beta-D-Glucose <=> D-Glucono-1,5-lactone. beta-D-Glucose + NAD+ <=> D-Glucono-1,5-lactone + NADH + H+ (R01520, EC 1.1.1.47). Catalysed by glucose 1-dehydrogenase: ycdF (QI003_01650), gdh (QI003_02225).
beta-D-Glucose <=> D-Glucono-1,5-lactone. beta-D-Glucose + NADP+ <=> D-Glucono-1,5-lactone + NADPH + H+ (R01521, EC 1.1.1.47). Catalysed by glucose 1-dehydrogenase: ycdF, gdh.
2-Deoxy-D-ribose 1-phosphate <=> 2-Deoxy-D-ribose 5-phosphate (R02749, EC 5.4.2.7). Catalysed by phosphopentomutase: deoB.
2-Deoxy-D-ribose 5-phosphate <=> D-Glyceraldehyde 3-phosphate. 2-Deoxy-D-ribose 5-phosphate <=> D-Glyceraldehyde 3-phosphate + Acetaldehyde (R01066, EC 4.1.2.4). Catalysed by deoxyribose-phosphate aldolase: deoC (QI003_23275).
Deoxyribose <=> 2-Deoxy-D-ribose 5-phosphate. 2-Deoxy-D-ribose 5-phosphate + ADP <=> Deoxyribose + ATP (R02750, EC 2.7.1.15). Catalysed by ribokinase: rbsK.

Modules complete in this genome
Formaldehyde assimilation, ribulose monophosphate pathway (M00345)
Pentose phosphate pathway (Pentose phosphate cycle) (M00004)
PRPP biosynthesis, ribose-5P => PRPP (M00005)
Pentose phosphate pathway, oxidative phase, glucose-6P => ribulose-5P (M00006)
Pentose phosphate pathway, non-oxidative phase, fructose-6P => ribose-5P (M00007)
Galacturonate degradation, bacteria, galacturonate => pyruvate + glyceraldehyde-3P (M00631)
